LPS lipid A biosynthesis in Haloactinopolyspora alba

Class: Bacterial outer membrane biogenesis. Proteins placed by automatic annotation (unreviewed entries).

Member: glucosamine-1-phosphate N-acetyltransferase (EC 2.3.1.157); UDP-N-acetylglucosamine diphosphorylase (EC 2.7.7.23). Genes: glmU (CLV30_105177, A0A2P8E5H7)
  alpha-D-glucosamine 1-phosphate + acetyl-CoA = N-acetyl-alpha-D-glucosamine 1-phosphate + CoA + H(+) [RHEA:13725]
  N-acetyl-alpha-D-glucosamine 1-phosphate + UTP + H(+) = UDP-N-acetyl-alpha-D-glucosamine + diphosphate [RHEA:13509]
